KBase model GCF_000470655.1: Porphyrin and chlorophyll metabolism
Organism: Halorhabdus tiamatea SARL4B
20 reactions and 10 genes.
The model file names no subsystems; reactions are grouped by the subsystem or pathway that their identifiers have in BiGG, VMH, KEGG or MetaCyc, so a group may be only a fragment of its pathway.

1. Uroporphyrinogen I carboxy-lyase (rxn03384_c0), EC 4.1.1.37
   4 H+ + UroporphyrinogenI ⇌ 4 CO2 + CoproporphyrinogenI  (cytosol)
   Genes: hemE [HTIA_RS09565]

2. 5-aminolevulinate hydro-lyase (adding 5-aminolevulinate and cyclizing; porphobilinogen-forming) (rxn00029_c0), EC 4.2.1.24
   2 5-Aminolevulinate → 2 H2O + H+ + Porphobilinogen  (cytosol)
   Genes: hemB [HTIA_RS06155]

3. porphobilinogen:(4-[2-carboxyethyl]-3-[carboxymethyl]pyrrol-2-yl)methyltransferase (hydrolysing) (rxn00060_c0), EC 2.5.1.61, 4.3.1.8
   H2O + 4 Porphobilinogen → 4 NH3 + Hydroxymethylbilane  (cytosol)
   Genes: hemC [HTIA_RS03880]

4. Hydroxymethylbilane hydro-lyase(cyclizing) (rxn02264_c0), EC 4.2.1.75
   Hydroxymethylbilane ⇌ H2O + UroporphyrinogenIII  (cytosol)
   Genes: HTIA_RS03885

5. Uroporphyrinogen-III carboxy-lyase (rxn02288_c0), EC 4.1.1.37
   4 H+ + UroporphyrinogenIII ⇌ 4 CO2 + CoproporphyrinogenIII  (cytosol)
   Genes: hemE [HTIA_RS09565]

6. Coproporphyrinogen:oxygen oxidoreductase(decarboxylating) (rxn02303_c0), EC 1.3.3.3
   O2 + 2 H+ + CoproporphyrinogenIII → 2 H2O + 2 CO2 + ProtoporphyrinogenIX  (cytosol)

7. Protoporphyrinogen-IX:oxygen oxidoreductase (rxn02304_c0), EC 1.3.3.4
   3 O2 + 2 ProtoporphyrinogenIX ⇌ 6 H2O + 2 Protoporphyrin  (cytosol)
   Genes: hemG [HTIA_RS09270]

8. protoheme ferro-lyase (protoporphyrin-forming) (rxn00224_c0), EC 4.99.1.1
   Protoporphyrin + Fe2+ ⇌ Heme + 2 H+  (cytosol)
   Genes: hemH [HTIA_RS09570]

9. protoheme IX farnesyltransferase (rxn08707_c0), EC 2.5.1.-
   H2O + Heme + Farnesyldiphosphate ⇌ PPi + H+ + hemeO  (cytosol)
   Genes: HTIA_RS11195

10. (S)-4-Amino-5-oxopentanoate 4,5-aminomutase (rxn01629_c0), EC 5.4.3.8
   5-Aminolevulinate ⇌ L-Glutamate1-semialdehyde  (cytosol)
   Genes: HTIA_RS08380

11. L-glutamate-semialdehyde: NADP+ oxidoreductase(L-glutamyl-tRNA(Glu)-forming) (rxn06591_c0), EC 1.2.1.70
   NADPH + H+ + L-Glutamyl-tRNA-Glu ⇌ NADP + L-Glutamate1-semialdehyde + tRNA-Glu  (cytosol)
   Genes: hemA [HTIA_RS13515]

12. L-Glutamate:tRNA(Glu) ligase (AMP-forming) (rxn06937_c0), EC 6.1.1.17, 6.1.1.24
   ATP + L-Glutamate + tRNA-Glu → PPi + AMP + H+ + L-Glutamyl-tRNA-Glu  (cytosol)
   Genes: HTIA_RS08050

13. ATP:cobinamide Cobeta-adenosyltransferase (rxn05029_c0), EC 2.5.1.17
   ATP + H+ + Cobinamide → Triphosphate + Adenosyl cobinamide  (cytosol)

14. Adenosyl cobinamide kinase (rxn03536_c0), EC 2.7.1.156
   ATP + Adenosyl cobinamide → ADP + H+ + Adenosyl cobinamide phosphate  (cytosol)

15. Adenosyl cobinamide phosphate guanyltransferase (rxn03537_c0), EC 2.7.7.62
   GTP + Adenosyl cobinamide phosphate → PPi + H+ + Adenosylcobinamide-GDP  (cytosol)

16. Adenosylcobalamin 5'-phosphate synthase (rxn03538_c0), EC 2.7.8.26
   alpha-Ribazole + Adenosylcobinamide-GDP → H+ + GMP + Calomide  (cytosol)

17. Nicotinate-nucleotide:dimethylbenzimidazole phospho-D-ribosyltransferase (rxn02897_c0), EC 2.4.2.21
   Nicotinate ribonucleotide + Dimethylbenzimidazole → H+ + Niacin + alpha-Ribazole 5'-phosphate  (cytosol)

18. alpha-ribazole 5-phosphate phosphatase (rxn03150_c0), EC 3.1.3.73
   H2O + alpha-Ribazole 5'-phosphate → Phosphate + alpha-Ribazole  (cytosol)

19. S-Adenosyl-L-methionine:uroporphyrin-III C-methyltransferase (rxn02774_c0), EC 1.3.1.76
   NAD + Precorrin 2 → NADH + 2 H+ + Sirohydrochlorin  (cytosol)

20. S-Adenosyl-L-methionine:uroporphyrin-III C-methyltransferase (rxn02056_c0), EC 4.99.1.4
   Sirohydrochlorin + Fe2+ → 2 H+ + Siroheme  (cytosol)

Genes: hemE, hemC, HTIA_RS03885, HTIA_RS08050, hemB, HTIA_RS08380, HTIA_RS11195, hemG, hemA, hemH